L-threonine biosynthesis in Balneicella halophila

Class: Amino-acid biosynthesis. Proteins placed by automatic annotation (unreviewed entries).

Sub-pathway: L-threonine from L-aspartate
Step 1 of 5: aspartate kinase (EC 2.7.2.4). Genes: C7377_1339 (A0A7L4UQ39)
  L-aspartate + ATP = 4-phospho-L-aspartate + ADP [RHEA:23776]
Step 2 of 5: aspartate-semialdehyde dehydrogenase (EC 1.2.1.11). Genes: asd (C7377_0481, A0A7L4UQX6)
  L-aspartate 4-semialdehyde + phosphate + NADP(+) = 4-phospho-L-aspartate + NADPH + H(+) [RHEA:24284]
